MapMan bin: Chromatin organisation > histone chaperone activities > CAF1 histone chaperone complex
Species: Musa acuminata
Database: MapMan bin assignment (PLAZA 5.0)
Identifier: 12.2.1
Parent bin: Chromatin organisation > histone chaperone activities
Child terms with annotated genes: Chromatin organisation > histone chaperone activities > CAF1 histone chaperone complex > component CAF1a/FAS1 (2); Chromatin organisation > histone chaperone activities > CAF1 histone chaperone complex > component CAF1b/FAS2 (1); Chromatin organisation > histone chaperone activities > CAF1 histone chaperone complex > component CAF1c/MSI (7)

Chromatin organisation > histone chaperone activities > CAF1 histone chaperone complex > component CAF1a/FAS1 (2):
Ma10_g04050, Ma11_g17710

Chromatin organisation > histone chaperone activities > CAF1 histone chaperone complex > component CAF1b/FAS2 (1):
Ma09_g00310

Chromatin organisation > histone chaperone activities > CAF1 histone chaperone complex > component CAF1c/MSI (7):
Ma01_g19710 Ma04_g08750 Ma04_g38210 Ma05_g02310 Ma07_g08970 Ma07_g25600 Ma08_g34280
